Organism: Tepidimonas fonticaldi. Proteins placed by automatic annotation (unreviewed entries).

Sub-pathway: glutathione from L-cysteine and L-glutamate
Step 2 of 2: glutathione synthase (EC 6.3.2.3). Genes: gshB (A9O67_00715, A0A1A6DY20)
  gamma-L-glutamyl-L-cysteine + glycine + ATP = glutathione + ADP + phosphate + H(+) [RHEA:13557]

Pathway: glutathione biosynthesis (sulfur metabolism) in Tepidimonas fonticaldi.
